Organism: Paraburkholderia phymatum STM815. Proteins placed by automatic annotation (unreviewed entries).

Sub-pathway: N(2)-acetyl-L-ornithine from L-glutamate
Step 1 of 4: amino-acid N-acetyltransferase (EC 2.3.1.1). Genes: argA (Bphy_1489, B2JJC8)
  L-glutamate + acetyl-CoA = N-acetyl-L-glutamate + CoA + H(+) [RHEA:24292]
Step 1 of 4: amino-acid N-acetyltransferase (EC 2.3.1.1); glutamate N-acetyltransferase (EC 2.3.1.35). Genes: argJ (Bphy_2663, B2JHF0)
  L-glutamate + acetyl-CoA = N-acetyl-L-glutamate + CoA + H(+) [RHEA:24292]
  N(2)-acetyl-L-ornithine + L-glutamate = N-acetyl-L-glutamate + L-ornithine [RHEA:15349]
Step 3 of 4: N-acetyl-gamma-glutamyl-phosphate reductase (EC 1.2.1.38). Genes: argC (Bphy_2875, B2JIK1), argC (Bphy_6687, B2JT09)
  N-acetyl-L-glutamate 5-semialdehyde + phosphate + NADP(+) = N-acetyl-L-glutamyl 5-phosphate + NADPH + H(+) [RHEA:21588]
Step 4 of 4: acetylornithine transaminase (EC 2.6.1.11). Genes: argD (Bphy_1787, B2JCG8), argD (Bphy_0594, B2JE09)
  N(2)-acetyl-L-ornithine + 2-oxoglutarate = N-acetyl-L-glutamate 5-semialdehyde + L-glutamate [RHEA:18049]

Sub-pathway: carbamoyl phosphate from bicarbonate
Step 1 of 1: carbamoyl-phosphate synthase (glutamine-hydrolyzing) (EC 6.3.5.5). Genes: carA (Bphy_0873, B2JFN4)
  hydrogencarbonate + L-glutamine + 2 ATP + H2O = carbamoyl phosphate + L-glutamate + 2 ADP + phosphate + 2 H(+) [RHEA:18633]
  L-glutamine + H2O = L-glutamate + NH4(+) [RHEA:15889]
Step 1 of 1: carbamoyl-phosphate synthase (glutamine-hydrolyzing) (EC 6.3.5.5); carbamoyl-phosphate synthase (ammonia) (EC 6.3.4.16). Genes: carB (Bphy_0874, B2JFN5)
  hydrogencarbonate + L-glutamine + 2 ATP + H2O = carbamoyl phosphate + L-glutamate + 2 ADP + phosphate + 2 H(+) [RHEA:18633]
  hydrogencarbonate + NH4(+) + 2 ATP = carbamoyl phosphate + 2 ADP + phosphate + 2 H(+) [RHEA:18029]

Sub-pathway: L-arginine from L-ornithine and carbamoyl phosphate
Step 1 of 3: ornithine carbamoyltransferase (EC 2.1.3.3). Genes: Bphy_0529 (B2JDU5), Bphy_6442 (B2JWZ5)
  carbamoyl phosphate + L-ornithine = L-citrulline + phosphate + H(+) [RHEA:19513]

Pathway: L-arginine biosynthesis (amino-acid biosynthesis) in Paraburkholderia phymatum STM815.
